Biotin biosynthesis in Anaerohalosphaera lusitana ST-NAGAB-D1

Genome GCF_002007645.1 (Planctomycetota); 6 of 8 orthologous groups present.

- UbiE, Ubiquinone/menaquinone biosynthesis C-methylase UbiE/MenG (COG2226): STSP2_RS00475 (WP_146658820.1, 609 aa), STSP2_RS04260 (WP_146660161.1, 241 aa), STSP2_RS04555 (WP_146660268.1, 289 aa), STSP2_RS05080 (WP_146660449.1, 249 aa), STSP2_RS06600 (WP_169853045.1, 268 aa), STSP2_RS09570 (WP_146662137.1, 279 aa), STSP2_RS09575 (WP_146662139.1, 268 aa), STSP2_RS13510 (WP_146663274.1, 229 aa), STSP2_RS14150 (WP_146663391.1, 245 aa), STSP2_RS16825 (WP_146663874.1, 329 aa)
- BioF, 7-keto-8-aminopelargonate synthetase (COG0156; EC 2.3.1.47): STSP2_RS10080 (WP_236782701.1, 390 aa), STSP2_RS10590 (WP_146662500.1, 391 aa)
- BioA, Adenosylmethionine-8-amino-7-oxononanoate aminotransferase (COG0161; EC 2.6.1.62): STSP2_RS01445 (WP_146659166.1, 454 aa)
- BioD, Dethiobiotin synthetase (COG0132; EC 6.3.3.3): STSP2_RS01440 (WP_146659164.1, 245 aa)
- BioB, Biotin synthase (COG0502; EC 2.8.1.6): STSP2_RS06915 (WP_205848022.1, 350 aa), STSP2_RS10705 (WP_146662536.1, 325 aa)
- BirA2, Biotin-protein ligase (COG0340; EC 6.3.4.15): STSP2_RS07525 (WP_146661364.1, 269 aa)
Not found in this genome: CypX (COG2124), BioW (COG1424)
